Receptor: Pag.B14G000027.1.v3.1
Organism: Populus alba x Populus glandulosa

Ligands in cell-cell communication lists:
Pag.A08G001129.2.v3.1: listed by PlantPhoneDB; from orthologs
Pag.A08G001129.3.v3.1: listed by PlantPhoneDB; from orthologs
Pag.B08G001074.4.v3.1: listed by PlantPhoneDB; from orthologs